AGORA2 Paenibacillus tuaregi DSM 102801: Nucleotide interconversion
Organism: Paenibacillus tuaregi DSM 102801
69 reactions and 48 genes.
Reactions are grouped by the subsystem they have in other AGORA2 strains.

1. 2,3-Cyclic UMP 3-nucleotidohydrolase, EC 3.1.4.16
   2,3-cyclic UMP(1-) + H2O => 3-UMP(2-) + H+  (cytoplasm)
   Genes: BN6628_RS21385 or BN6628_RS01730

2. 2,3-Cyclic CMP 3-nucleotidohydrolase, EC 3.1.4.16
   2,3-Cyclic CMP + H2O => 3-cmp + H+  (cytoplasm)
   Genes: BN6628_RS21385 or BN6628_RS01730

3. 2,3-Cyclic AMP 3-nucleotidohydrolase, EC 3.1.4.16
   2,3-Cyclic AMP + H2O => 3-AMP(2-) + H+  (cytoplasm)
   Genes: BN6628_RS01730 or BN6628_RS21385

4. 2,3-Cyclic GMP 3-nucleotidohydrolase, EC 3.1.4.16
   2,3-Cyclic GMP + H2O => 3-GMP + H+  (cytoplasm)
   Genes: BN6628_RS21385 or BN6628_RS01730

5. Adenylate Kinase, EC 2.7.4.3
   AMP + ATP <=> 2 ADP  (cytoplasm)
   Genes: BN6628_RS21450

6. adenylate kinase (Inorganic triphosphate), EC 2.7.4.3
   AMP + triphosphate(5-) <=> ADP + Diphosphate  (cytoplasm)
   Genes: BN6628_RS21450

7. Adenylate Cyclase, EC 4.6.1.1
   ATP => 3,5-cyclic AMP(1-) + Diphosphate  (cytoplasm)
   Genes: BN6628_RS19945 or BN6628_RS01705 or BN6628_RS12260 or BN6628_RS23370 or BN6628_RS24620

8. ADPribose Diphosphatase, EC 3.6.1.13
   ADPribose + H2O => AMP + 2 H+ + alpha-D-Ribose 5-phosphate  (cytoplasm)
   Genes: BN6628_RS10040 or BN6628_RS23900 or BN6628_RS16140

9. Ap4A Hydrolase, Asymmetrically, EC 3.6.1.17
   P(1),P(4)-bis(5-adenosyl) tetraphosphate(4-) + H2O => AMP + ATP + 2 H+  (cytoplasm)
   Genes: BN6628_RS07855

10. 3, 5-Bisphosphate Nucleotidase, EC 3.1.3.7, 3.1.3.97
   H2O + adenosine 3,5-bismonophosphate(4-) => AMP + phosphate  (cytoplasm)

11. ATPcytidine 5-Phosphotransferase, EC 2.7.1.213, 2.7.1.48
   ATP + Cytidine => ADP + CMP + H+  (cytoplasm)
   Genes: BN6628_RS01575

12. cytidine kinase (GTP), EC 2.7.1.213, 2.7.1.48
   Cytidine + GTP => CMP + GDP + H+  (cytoplasm)
   Genes: BN6628_RS01575

13. Cytidylate Kinase (CMP), EC 2.7.4.14, 2.7.4.25
   ATP + CMP <=> ADP + CDP  (cytoplasm)
   Genes: BN6628_RS10290

14. Nucleoside-Diphosphate Kinase (ATP:CDP), EC 2.7.4.6
   ATP + CDP <=> ADP + CTP  (cytoplasm)
   Genes: BN6628_RS17985 or BN6628_RS10395

15. Nucleoside triphosphate pyrophosphorylase (ctp), EC 3.6.1.65, 3.6.1.8, 3.6.1.9
   CTP + H2O => CMP + H+ + Diphosphate  (cytoplasm)
   Genes: BN6628_RS25275

16. ribonucleoside-triphosphate reductase (CTP), EC 1.17.4.2
   CTP + Reduced thioredoxin => dCTP + H2O + Oxidized thioredoxin  (cytoplasm)
   Genes: BN6628_RS02715

17. Nucleoside-Diphosphate Kinase (ATP:dCDP), EC 2.7.4.6
   ATP + dCDP <=> ADP + dCTP  (cytoplasm)
   Genes: BN6628_RS17985 or BN6628_RS10395

18. Ribonucleoside-Diphosphate Reductase (CDP), EC 1.17.4.1
   CDP + Reduced thioredoxin => dCDP + H2O + Oxidized thioredoxin  (cytoplasm)
   Genes: BN6628_RS02700 or BN6628_RS02705

19. Cytidylate Kinase (dCMP), EC 2.7.4.13, 2.7.4.14, 2.7.4.25
   ATP + dCMP <=> ADP + dCDP  (cytoplasm)
   Genes: BN6628_RS10290

20. Deoxyuridine Kinase (ATP:Deoxyuridine), EC 2.7.1.145, 2.7.1.21
   ATP + Deoxyuridine => ADP + dUMP + H+  (cytoplasm)
   Genes: BN6628_RS05555

21. Thymidylate Synthase, EC 2.1.1.45
   dUMP + 5,10-Methylenetetrahydrofolate => 7,8-Dihydrofolate + dTMP  (cytoplasm)
   Genes: BN6628_RS11470

22. DTMP Kinase, EC 2.7.4.12, 2.7.4.13, 2.7.4.9
   ATP + dTMP => ADP + dTDP  (cytoplasm)
   Genes: BN6628_RS25135

23. Nucleoside-Diphosphate Kinase (ATP:dTDP), EC 2.7.4.6
   ATP + dTDP <=> ADP + dTTP  (cytoplasm)
   Genes: BN6628_RS10395 or BN6628_RS17985

24. Nucleoside triphosphate pyrophosphorylase (dttp), EC 3.6.1.19
   dTTP + H2O => dTMP + H+ + Diphosphate  (cytoplasm)
   Genes: BN6628_RS25275

25. ATP:dUMP Phosphotransferase, EC 3.2.1.18
   ATP + dUMP <=> ADP + dUDP  (cytoplasm)
   Genes: BN6628_RS25135

26. Nucleoside-Diphosphate Kinase (ATP:dUDP), EC 2.7.4.6
   ATP + dUDP <=> ADP + dUTP  (cytoplasm)
   Genes: BN6628_RS17985 or BN6628_RS10395

27. Deoxyuridine Phosphorylase, EC 2.4.2.1, 2.4.2.2, 2.4.2.3, 2.4.2.4
   Deoxyuridine + phosphate <=> 2-Deoxy-D-ribose 1-phosphate + uracil  (cytoplasm)
   Genes: BN6628_RS10070 or BN6628_RS23720 or BN6628_RS05270 or BN6628_RS05275

28. Inosine hydrolase, EC 3.2.2.8
   H2O + Inosine => Hypoxanthine + D-ribose  (cytoplasm)
   Genes: BN6628_RS13960 or BN6628_RS19855

29. Nucleoside-Diphosphate Kinase (ATP:GDP), EC 2.7.4.6
   ATP + GDP <=> ADP + GTP  (cytoplasm)
   Genes: BN6628_RS17985 or BN6628_RS10395

30. Nucleoside-Diphosphate Kinase (ATP:UDP), EC 2.7.4.6
   ATP + UDP <=> ADP + UTP  (cytoplasm)
   Genes: BN6628_RS17985 or BN6628_RS10395

31. CTP Synthase (NH3), EC 6.3.4.2
   ATP + Ammonium + UTP => ADP + CTP + 2 H+ + phosphate  (cytoplasm)
   Genes: BN6628_RS00660

32. UTPcytidine 5-phosphotransferase, EC 2.7.1.48
   Cytidine + UTP => CMP + H+ + UDP  (cytoplasm)
   Genes: BN6628_RS01575

33. Nucleoside triphosphate pyrophosphorylase (utp), EC 3.6.1.8, 3.6.1.9
   H2O + UTP => H+ + Diphosphate + UMP  (cytoplasm)
   Genes: BN6628_RS25275

34. UMP Kinase, EC 2.7.4.14, 2.7.4.22, 2.7.4.4
   ATP + UMP <=> ADP + UDP  (cytoplasm)
   Genes: BN6628_RS24595 or BN6628_RS16425

35. ribonucleoside-triphosphate reductase (UTP), EC 1.17.4.2
   Reduced thioredoxin + UTP => dUTP + H2O + Oxidized thioredoxin  (cytoplasm)
   Genes: BN6628_RS02715

36. 5-Nucleotidase (dAMP), EC 3.1.3.5, 3.1.3.89
   dAMP(2-) + H2O => 2-deoxyadenosine + phosphate  (cytoplasm)
   Genes: BN6628_RS03965 or BN6628_RS07085

37. 5-Nucleotidase (AMP), EC 3.1.3.5
   AMP + H2O => Adenosine + phosphate  (cytoplasm)
   Genes: BN6628_RS03965

38. Purine-Nucleoside Phosphorylase (Adenosine), EC 2.4.2.1
   Adenosine + phosphate <=> Adenine + alpha-D-Ribose 1-phosphate  (cytoplasm)
   Genes: BN6628_RS10070 or BN6628_RS23720 or BN6628_RS05270

39. Purine-Nucleoside Phosphorylase (Xanthosine), EC 2.4.2.-, 2.4.2.1
   phosphate + xanthosine <=> alpha-D-Ribose 1-phosphate + Xanthine  (cytoplasm)
   Genes: BN6628_RS23720 or BN6628_RS10070 or BN6628_RS05270

40. nucleoside-triphosphatase (GTP), EC 3.6.1.15, 3.6.1.5, 3.6.5.1
   GTP + H2O => GDP + H+ + phosphate  (cytoplasm)
   Genes: BN6628_RS09420 or BN6628_RS14975 or BN6628_RS14970

41. Nucleoside Triphosphate Pyrophosphorylase (dITP), EC 3.6.1.-, 3.6.1.66
   dITP(4-) + H2O => 2-deoxyinosine 5-phosphate(2-) + H+ + Diphosphate  (cytoplasm)
   Genes: BN6628_RS06305

42. Nucleoside Triphosphate Pyrophosphorylase (XTP), EC 3.6.1.19
   H2O + XTP => H+ + Diphosphate + Xanthosine 5-phosphate  (cytoplasm)
   Genes: BN6628_RS06305

43. GMP Synthase, EC 6.3.5.2
   ATP + L-glutamine + H2O + Xanthosine 5-phosphate => AMP + L-glutamate + GMP + 2 H+ + Diphosphate  (cytoplasm)
   Genes: BN6628_RS03590 or BN6628_RS26145 or BN6628_RS26145 or BN6628_RS03590

44. Guanylate Kinase (GMP:ATP), EC 2.7.4.8
   ATP + GMP <=> ADP + GDP  (cytoplasm)
   Genes: BN6628_RS09370

45. guanylate kinase (GMPdATP), EC 2.7.4.8
   dATP + GMP <=> dADP + GDP  (cytoplasm)
   Genes: BN6628_RS09370

46. Nucleoside-Diphosphate Kinase (ATP:dADP), EC 2.7.4.6
   ATP + dADP <=> ADP + dATP  (cytoplasm)
   Genes: BN6628_RS17985 or BN6628_RS10395

47. ATP:AMP Phosphotransferase Ec:2.7.4.11
   ATP + dAMP(2-) <=> ADP + dADP  (cytoplasm)
   Genes: BN6628_RS21450

48. 5-Nucleotidase (GMP), EC 3.1.3.5
   GMP + H2O => Guanosine + phosphate  (cytoplasm)
   Genes: BN6628_RS03965 or BN6628_RS07085

49. Guanosine ribohydrolase, EC 3.2.2.1
   Guanosine + H2O => Guanine + D-ribose  (cytoplasm)
   Genes: BN6628_RS19855 or BN6628_RS13960

50. 5-Nucleotidase (XMP), EC 3.1.3.5
   H2O + Xanthosine 5-phosphate => phosphate + xanthosine  (cytoplasm)
   Genes: BN6628_RS03965 or BN6628_RS07085

51. Xanthosine hydrolase, EC 3.2.2.8
   H2O + xanthosine => D-ribose + Xanthine  (cytoplasm)
   Genes: BN6628_RS19855 or BN6628_RS13960

52. Nucleoside triphosphate pyrophosphorylase (atp), EC 3.6.1.8, 3.6.1.9
   ATP + H2O => AMP + H+ + Diphosphate  (cytoplasm)
   Genes: BN6628_RS25275

53. guanosine-3,5-bis(diphosphate) 3-diphosphatase, EC 3.1.7.2
   H2O + Guanosine 3,5-bis(diphosphate) => GDP + Diphosphate  (cytoplasm)
   Genes: BN6628_RS06850

54. Ribonucleoside-Diphosphate Reductase (ADP), EC 1.17.4.1
   ADP + Reduced thioredoxin => dADP + H2O + Oxidized thioredoxin  (cytoplasm)
   Genes: BN6628_RS02700 or BN6628_RS02705

55. Ribonucleoside-Diphosphate Reductase (GDP), EC 1.17.4.1
   GDP + Reduced thioredoxin => dGDP + H2O + Oxidized thioredoxin  (cytoplasm)
   Genes: BN6628_RS02700 or BN6628_RS02705 or BN6628_RS19990 or BN6628_RS01150 or BN6628_RS13565

56. Deoxyguanylate Kinase (dGMP:ATP), EC 2.7.4.12, 2.7.4.13, 2.7.4.8
   ATP + dGMP <=> ADP + dGDP  (cytoplasm)
   Genes: BN6628_RS09370

57. Nucleoside-Diphosphate Kinase (ATP:dGDP), EC 2.7.4.6
   ATP + dGDP <=> ADP + dGTP  (cytoplasm)
   Genes: BN6628_RS17985 or BN6628_RS10395

58. Nucleoside triphosphate pyrophosphorylase (dgtp), EC 3.6.1.-, 3.6.1.19, 3.6.1.9
   dGTP + H2O => dGMP + H+ + Diphosphate  (cytoplasm)
   Genes: BN6628_RS25275

59. 5-Nucleotidase (dGMP), EC 3.1.3.5, 3.1.3.89
   dGMP + H2O => Deoxyguanosine + phosphate  (cytoplasm)
   Genes: BN6628_RS03965 or BN6628_RS07085

60. Ribonucleoside-Diphosphate Reductase (UDP), EC 1.17.4.1
   Reduced thioredoxin + UDP => dUDP + H2O + Oxidized thioredoxin  (cytoplasm)
   Genes: BN6628_RS02700 or BN6628_RS02705

61. ribonucleoside-triphosphate reductase (ATP), EC 1.17.4.2
   ATP + Reduced thioredoxin => dATP + H2O + Oxidized thioredoxin  (cytoplasm)
   Genes: BN6628_RS02715

62. ribonucleoside-triphosphate reductase (GTP), EC 1.17.4.2
   GTP + Reduced thioredoxin => dGTP + H2O + Oxidized thioredoxin  (cytoplasm)
   Genes: BN6628_RS02715

63. Sulfate Adenylyltransferase, EC 2.7.7.4
   ATP + H+ + sulfate => 5-adenylyl sulfate(2-) + Diphosphate  (cytoplasm)
   Genes: BN6628_RS21370

64. Thymidine Kinase (ATP:Thymidine), EC 2.7.1.145, 2.7.1.21
   ATP + Thymidine => ADP + dTMP + H+  (cytoplasm)
   Genes: BN6628_RS05555

65. Adenylosuccinate Synthase, EC 6.3.4.4
   L-aspartate + GTP + IMP => N6-(1,2-Dicarboxyethyl)-AMP + GDP + 2 H+ + phosphate  (cytoplasm)
   Genes: BN6628_RS24885

66. ITPcytidine 5-phosphotransferase, EC 2.7.4.14
   Cytidine + ITP(3-) => CMP + H+ + IDP(3-)  (cytoplasm)
   Genes: BN6628_RS01575

67. Nucleoside-Diphosphate Kinase (ATP:IDP), EC 2.7.4.6
   ATP + IDP(3-) <=> ADP + ITP(3-)  (cytoplasm)
   Genes: BN6628_RS10395 or BN6628_RS17985

68. Nucleoside Triphosphate Pyrophosphorylase (ITP), EC 3.6.1.-, 3.6.1.8, 3.6.1.9
   H2O + ITP(3-) => H+ + IMP + Diphosphate  (cytoplasm)
   Genes: BN6628_RS06305

69. IMP Dehydrogenase, EC 1.1.1.205
   H2O + IMP + NAD+ => H+ + NADH + Xanthosine 5-phosphate  (cytoplasm)
   Genes: BN6628_RS00270

Genes: BN6628_RS21385, BN6628_RS01730, BN6628_RS21450, BN6628_RS19945, BN6628_RS01705, BN6628_RS12260, BN6628_RS23370, BN6628_RS24620, BN6628_RS10040, BN6628_RS23900, BN6628_RS16140, BN6628_RS24885, BN6628_RS07855, BN6628_RS00660, BN6628_RS01575, BN6628_RS10290, BN6628_RS09370, BN6628_RS25135, BN6628_RS05555, BN6628_RS10070, BN6628_RS23720, BN6628_RS05270, BN6628_RS05275, BN6628_RS03590, BN6628_RS26145, BN6628_RS19855, BN6628_RS13960, BN6628_RS00270, BN6628_RS17985, BN6628_RS10395, BN6628_RS03965, BN6628_RS07085, BN6628_RS09420, BN6628_RS14975, BN6628_RS14970, BN6628_RS25275, BN6628_RS06305, BN6628_RS06850, BN6628_RS02700, BN6628_RS02705, BN6628_RS19990, BN6628_RS01150, BN6628_RS13565, BN6628_RS02715, BN6628_RS21370, BN6628_RS11470, BN6628_RS24595, BN6628_RS16425